Riboflavin biosynthesis in Streptomyces roseirectus

Class: Cofactor biosynthesis. Proteins placed by automatic annotation (unreviewed entries).

Sub-pathway: 2-hydroxy-3-oxobutyl phosphate from D-ribulose 5-phosphate
Step 1 of 1: 3,4-dihydroxy-2-butanone-4-phosphate synthase (EC 4.1.99.12); GTP cyclohydrolase II (EC 3.5.4.25). Genes: ribBA (IAG44_33345, A0A7H0IM53)
  D-ribulose 5-phosphate = (2S)-2-hydroxy-3-oxobutyl phosphate + formate + H(+) [RHEA:18457]
  GTP + 4 H2O = 2,5-diamino-6-hydroxy-4-(5-phosphoribosylamino)-pyrimidine + formate + 2 phosphate + 3 H(+) [RHEA:23704]

Sub-pathway: 5-amino-6-(D-ribitylamino)uracil from GTP
Step 1 of 4: GTP cyclohydrolase II (EC 3.5.4.25). Genes: ribA (IAG44_03720, A0A7H0I794), ribA (IAG44_06815, A0A7H0I8R5), ribA (IAG44_12620, A0A7H0IBP3), ribA (IAG44_21855, A0A7H0IG84), IAG44_35450 (A0A7H0IN66)
  GTP + 4 H2O = 2,5-diamino-6-hydroxy-4-(5-phosphoribosylamino)-pyrimidine + formate + 2 phosphate + 3 H(+) [RHEA:23704]
Step 2 of 4: diaminohydroxyphosphoribosylaminopyrimidine deaminase (EC 3.5.4.26); 5-amino-6-(5-phosphoribosylamino)uracil reductase (EC 1.1.1.193). Genes: IAG44_21865 (A0A7H0IG86), ribD (IAG44_03745, A0A7H0IRZ7)
  2,5-diamino-6-hydroxy-4-(5-phosphoribosylamino)-pyrimidine + H2O + H(+) = 5-amino-6-(5-phospho-D-ribosylamino)uracil + NH4(+) [RHEA:21868]
  5-amino-6-(5-phospho-D-ribitylamino)uracil + NADP(+) = 5-amino-6-(5-phospho-D-ribosylamino)uracil + NADPH + H(+) [RHEA:17845]

Sub-pathway: riboflavin from 2-hydroxy-3-oxobutyl phosphate and 5-amino-6-(D-ribitylamino)uracil
Step 1 of 2: 6,7-dimethyl-8-ribityllumazine synthase (EC 2.5.1.78). Genes: ribH (IAG44_33350, A0A7H0IM54)
  (2S)-2-hydroxy-3-oxobutyl phosphate + 5-amino-6-(D-ribitylamino)uracil = 6,7-dimethyl-8-(1-D-ribityl)lumazine + phosphate + 2 H2O + H(+) [RHEA:26152]
